One subsystem of Gut microbiome atlas model msp_0783, a genome-scale metabolic model of unclassified Clostridiales 4 (metagenomic species pangenome msp_0783): 3 reactions.
The model file names no subsystems; reactions are grouped by the subsystem or pathway that their identifiers have in BiGG, VMH, KEGG or MetaCyc, so a group may be only a fragment of its pathway.

1. Isocitrate:NADP+ oxidoreductase (decarboxylating), EC 1.1.1.42
   NADP + Isocitrate → NADPH + CO2 + 2-Oxoglutarate  (cytosol)

2. glutathione hydralase (periplasmic), EC 2.3.2.2, 3.4.11.4
   H2O + GSH ⇌ L-Glutamate + Cys-Gly  (cytosol)

3. membrane alanyl aminopeptidase, EC 3.4.11.2, 3.4.11.1, 3.4.11.23, 3.4.13.3
   H2O + Cys-Gly ⇌ Glycine + L-Cysteine  (cytosol)

Subsystem: Glutathione metabolism